Organism: Homo sapiens
Evidence: text mining, prediction, high-throughput screens or automatic expansion of pathway diagrams; not curated as such by hand

Text-mined or predicted regulation:
- E2F4 (Transcription factor E2F4) regulates transcription of [this gene product] [HTRIdb, PAZAR, DoRothEA confidence D; PMID 17531812]
- Transcription factors without a cited paper, each regulates transcription of [this gene product]: CTCF, ETS1, FOXA1, HNF4A, SPI1, TFAP2C [PAZAR, DoRothEA confidence D]; MYC, TAF1 [ENCODE-proximal]; STAT1 [ARACNe-GTEx, PAZAR, DoRothEA confidence D]; ZBTB11 [ReMap, DoRothEA confidence D]

Target: TMA16
Identifier: Q96EY4
Protein name: Translation machinery-associated protein 16